Trehalose biosynthesis in Rhizobium vallis

Class: Glycan biosynthesis. Proteins placed by automatic annotation (unreviewed entries).

Member: trehalose-phosphatase (EC 3.1.3.12). Genes: otsB (EFQ99_30395, A0A432PCE2)
  alpha,alpha-trehalose 6-phosphate + H2O = alpha,alpha-trehalose + phosphate [RHEA:23420]
Other members. Genes: treZ (EFQ99_28705, A0A3S0QR95)
